Chorismate biosynthesis in Nocardioides marmoriginsengisoli

Class: Metabolic intermediate biosynthesis. Proteins placed by automatic annotation (unreviewed entries).

Sub-pathway: chorismate from D-erythrose 4-phosphate and phosphoenolpyruvate
Step 1 of 7: 3-deoxy-7-phosphoheptulonate synthase (EC 2.5.1.54). Genes: EFK50_03420 (A0A3N0CPS3)
  D-erythrose 4-phosphate + phosphoenolpyruvate + H2O = 7-phospho-2-dehydro-3-deoxy-D-arabino-heptonate + phosphate [RHEA:14717]
Step 2 of 7: 3-dehydroquinate synthase (EC 4.2.3.4). Genes: aroB (EFK50_06125, A0A3N0CKY2)
  7-phospho-2-dehydro-3-deoxy-D-arabino-heptonate = 3-dehydroquinate + phosphate [RHEA:21968]
Step 3 of 7: 3-dehydroquinate dehydratase (EC 4.2.1.10). Genes: aroQ (EFK50_06120, A0A3N0CM33)
  3-dehydroquinate = 3-dehydroshikimate + H2O [RHEA:21096]
Step 5 of 7: shikimate kinase (EC 2.7.1.71). Genes: aroK (EFK50_06130, A0A3N0CLU8)
  shikimate + ATP = 3-phosphoshikimate + ADP + H(+) [RHEA:13121]
Step 7 of 7: chorismate synthase (EC 4.2.3.5). Genes: aroC (EFK50_06135, A0A3N0CKZ6)
  5-O-(1-carboxyvinyl)-3-phosphoshikimate = chorismate + phosphate [RHEA:21020]
